XMP biosynthesis via salvage pathway in Companilactobacillus allii

Class: Purine metabolism. Proteins placed by automatic annotation (unreviewed entries).

Sub-pathway: XMP from xanthine
Step 1 of 1: xanthine phosphoribosyltransferase (EC 2.4.2.22). Genes: xpt (BTM29_05925, A0A1P8Q2R0)
  XMP + diphosphate = xanthine + 5-phospho-alpha-D-ribose 1-diphosphate [RHEA:10800]
